Pathway: Taurine and hypotaurine metabolism - Paenibacillus nuruki
KEGG pathway pnk00430
Organism: Paenibacillus nuruki (Prokaryotes > Bacteria > Bacilli > Paenibacillus)
Projected from a reference pathway through KEGG orthologs, so not all of it need apply to this organism.
Class: Metabolism > Metabolism of other amino acids

[Phosphate acetyltransferase-acetate kinase pathway, acetyl-CoA => acetate (module M00579, complete in this genome)]
1. Acetyl-CoA <=> Acetyl phosphate. Acetyl-CoA + Orthophosphate <=> CoA + Acetyl phosphate (R00230, EC 2.3.1.8). Catalysed by putative phosphotransacetylase: AASFL403_09790.
2. Acetyl phosphate <=> Acetate. ATP + Acetate <=> ADP + Acetyl phosphate (R00315, EC 2.7.2.1). Catalysed by acetate kinase: AASFL403_05180.

[Further reactions]
  Taurine => 5-L-Glutamyl-taurine. (5-L-Glutamyl)-peptide + Taurine <=> Peptide + 5-L-Glutamyl-taurine (R01687, EC 2.3.2.2). Catalysed by gamma-glutamyltranspeptidase / glutathione hydrolase: ggt (AASFL403_10510), AASFL403_15090.
  Taurine + Pyruvate <=> Sulfoacetaldehyde + L-Alanine (R05652, EC 2.6.1.77). Catalysed by taurine-pyruvate aminotransferase: AASFL403_16025.
  L-Alanine <=> Pyruvate. L-Alanine + NAD+ + H2O <=> Pyruvate + Ammonia + NADH + H+ (R00396, EC 1.4.1.1). Catalysed by alanine dehydrogenase: ald (AASFL403_01310).

[Modules complete in this genome]
  Phosphate acetyltransferase-acetate kinase pathway, acetyl-CoA => acetate (M00579)
